Chorismate biosynthesis in Testicularia cyperi

Class: Metabolic intermediate biosynthesis. Proteins placed by automatic annotation (unreviewed entries).

Sub-pathway: chorismate from D-erythrose 4-phosphate and phosphoenolpyruvate
Step 1 of 7: 3-deoxy-7-phosphoheptulonate synthase (EC 2.5.1.54). Genes: BCV70DRAFT_701 (A0A317XYV2)
  D-erythrose 4-phosphate + phosphoenolpyruvate + H2O = 7-phospho-2-dehydro-3-deoxy-D-arabino-heptonate + phosphate [RHEA:14717]
Step 6 of 7: 3-phosphoshikimate 1-carboxyvinyltransferase (EC 2.5.1.19); 3-dehydroquinate synthase (EC 4.2.3.4); 3-dehydroquinate dehydratase (EC 4.2.1.10); shikimate dehydrogenase (NADP(+)) (EC 1.1.1.25); shikimate kinase (EC 2.7.1.71). Genes: BCV70DRAFT_37900 (A0A317XJS8)
  3-phosphoshikimate + phosphoenolpyruvate = 5-O-(1-carboxyvinyl)-3-phosphoshikimate + phosphate [RHEA:21256]
  7-phospho-2-dehydro-3-deoxy-D-arabino-heptonate = 3-dehydroquinate + phosphate [RHEA:21968]
  3-dehydroquinate = 3-dehydroshikimate + H2O [RHEA:21096]
  shikimate + NADP(+) = 3-dehydroshikimate + NADPH + H(+) [RHEA:17737]
  shikimate + ATP = 3-phosphoshikimate + ADP + H(+) [RHEA:13121]
Step 7 of 7: chorismate synthase (EC 4.2.3.5). Genes: BCV70DRAFT_197623 (A0A317Y1H2)
  5-O-(1-carboxyvinyl)-3-phosphoshikimate = chorismate + phosphate [RHEA:21020]
